Organism: Lentzea guizhouensis. Proteins placed by automatic annotation (unreviewed entries).

Sub-pathway: 4-amino-2-methyl-5-diphosphomethylpyrimidine from 5-amino-1-(5-phospho-D-ribosyl)imidazole
Step 2 of 3: hydroxymethylpyrimidine kinase (EC 2.7.1.49); phosphooxymethylpyrimidine kinase (EC 2.7.4.7). Genes: BBK82_11945 (A0A1B2HG12)
  4-amino-5-hydroxymethyl-2-methylpyrimidine + ATP = 4-amino-2-methyl-5-(phosphooxymethyl)pyrimidine + ADP + H(+) [RHEA:23096]
  4-amino-2-methyl-5-(phosphooxymethyl)pyrimidine + ATP = 4-amino-2-methyl-5-(diphosphooxymethyl)pyrimidine + ADP [RHEA:19893]

Sub-pathway: thiamine phosphate from 4-amino-2-methyl-5-diphosphomethylpyrimidine and 4-methyl-5-(2-phosphoethyl)-thiazole
Step 1 of 1: thiamine phosphate synthase (EC 2.5.1.3). Genes: thiE (BBK82_11985, A0A1B2HG49)
  4-methyl-5-(2-phosphooxyethyl)-thiazole + 4-amino-2-methyl-5-(diphosphooxymethyl)pyrimidine + H(+) = thiamine phosphate + diphosphate [RHEA:22328]
  2-[(2R,5Z)-2-carboxy-4-methylthiazol-5(2H)-ylidene]ethyl phosphate + 4-amino-2-methyl-5-(diphosphooxymethyl)pyrimidine + 2 H(+) = thiamine phosphate + CO2 + diphosphate [RHEA:47844]
  2-(2-carboxy-4-methylthiazol-5-yl)ethyl phosphate + 4-amino-2-methyl-5-(diphosphooxymethyl)pyrimidine + 2 H(+) = thiamine phosphate + CO2 + diphosphate [RHEA:47848]

Sub-pathway: thiamine diphosphate from thiamine phosphate
Step 1 of 1: thiamine-phosphate kinase (EC 2.7.4.16). Genes: thiL (BBK82_21630, A0A1B2HKM4)
  thiamine phosphate + ATP = thiamine diphosphate + ADP [RHEA:15913]

Not placed at a step:
Member: phosphomethylpyrimidine synthase (EC 4.1.99.17). Genes: thiC (BBK82_11940, A0A1B2HG30)
  5-amino-1-(5-phospho-beta-D-ribosyl)imidazole + S-adenosyl-L-methionine = 4-amino-2-methyl-5-(phosphooxymethyl)pyrimidine + CO + 5'-deoxyadenosine + formate + L-methionine + 3 H(+) [RHEA:24840]
Member: thiazole synthase (EC 2.8.1.10). Genes: thiG (BBK82_11970, A0A1B2HG31)
  [ThiS sulfur-carrier protein]-C-terminal-Gly-aminoethanethioate + 2-iminoacetate + 1-deoxy-D-xylulose 5-phosphate = [ThiS sulfur-carrier protein]-C-terminal Gly-Gly + 2-[(2R,5Z)-2-carboxy-4-methylthiazol-5(2H)-ylidene]ethyl phosphate + 2 H2O + H(+) [RHEA:26297]

Pathway: thiamine diphosphate biosynthesis (cofactor biosynthesis) in Lentzea guizhouensis.
